A KEGG organism pathway
Organism: Cyphomyrmex costatus (Eukaryotes > Animals > Insects > Hymenoptera)
Genes are placed on KEGG's reference pathway by orthology. The organism may not use every step.
Only part of this genome's gene assignments is listed here.

Reaction sequence 1:
(1) L-Serine + L-Homocysteine => L-Cystathionine. L-Serine + L-Homocysteine <=> L-Cystathionine + H2O (R01290, EC 4.2.1.22). Catalysed by cystathionine beta-synthase: Cbs (108771492).
(2) L-Cystathionine <=> L-Cysteine. L-Cystathionine + H2O <=> L-Cysteine + Ammonia + 2-Oxobutanoate (R01001, EC 4.4.1.1). Catalysed by cystathionine gamma-lyase: Cth (108781832).

Reaction sequence 2 (genes listed for only part of it):
(1) L-Methionine => S-Adenosyl-L-methionine. Orthophosphate + Diphosphate + S-Adenosyl-L-methionine <=> ATP + L-Methionine + H2O (R00177, EC 2.5.1.6). Catalysed by S-adenosylmethionine synthetase: Sam-S (108776279).
(2) S-Adenosyl-L-methionine => S-Adenosylmethioninamine. S-Adenosyl-L-methionine + H+ <=> S-Adenosylmethioninamine + CO2 (R00178, EC 4.1.1.50). Catalysed by S-adenosylmethionine decarboxylase: SamDC (108771938).
(3) S-Adenosylmethioninamine => 5'-Methylthioadenosine. S-Adenosylmethioninamine + Putrescine <=> 5'-Methylthioadenosine + Spermidine (R01920, EC 2.5.1.16). Catalysed by spermidine synthase: SpdS (108774553).
(4) 5'-Methylthioadenosine => 5-Methylthio-D-ribose. Reaction R01401.
(5) 5-Methylthio-D-ribose => S-Methyl-5-thio-D-ribose 1-phosphate. Reaction R04143.
  Alternative to steps 4-5: 5'-Methylthioadenosine => S-Methyl-5-thio-D-ribose 1-phosphate. 5'-Methylthioadenosine + Orthophosphate <=> Adenine + S-Methyl-5-thio-D-ribose 1-phosphate (R01402, EC 2.4.2.28). Catalysed by 5'-methylthioadenosine phosphorylase: 108782133.
(6) S-Methyl-5-thio-D-ribose 1-phosphate <=> S-Methyl-5-thio-D-ribulose 1-phosphate (R04420, EC 5.3.1.23). Catalysed by methylthioribose-1-phosphate isomerase: 108773259.
(7) S-Methyl-5-thio-D-ribulose 1-phosphate => 2,3-Diketo-5-methylthiopentyl-1-phosphate. S-Methyl-5-thio-D-ribulose 1-phosphate <=> 2,3-Diketo-5-methylthiopentyl-1-phosphate + H2O (R07392, EC 4.2.1.109). Catalysed by methylthioribulose-1-phosphate dehydratase: 108783496.
(8) 2,3-Diketo-5-methylthiopentyl-1-phosphate => 2-Hydroxy-3-keto-5-methylthiopentenyl-1-phosphate. Reaction R07393.
(9) 2-Hydroxy-3-keto-5-methylthiopentenyl-1-phosphate => 1,2-Dihydroxy-5-(methylthio)pent-1-en-3-one. Reaction R07394.
(10) 1,2-Dihydroxy-5-(methylthio)pent-1-en-3-one => 4-Methylthio-2-oxobutanoic acid. 1,2-Dihydroxy-5-(methylthio)pent-1-en-3-one + Oxygen <=> 4-Methylthio-2-oxobutanoic acid + Formate (R07364, EC 1.13.11.54). Catalysed by 1,2-dihydroxy-3-keto-5-methylthiopentene dioxygenase: Adi1 (108776066).
(11) 4-Methylthio-2-oxobutanoic acid => L-Methionine. 4-Methylthio-2-oxobutanoic acid + L-Glutamate <=> L-Methionine + 2-Oxoglutarate (R07396, EC 2.6.1.5). Catalysed by tyrosine aminotransferase: Tat (108775641).

Further reactions:
  L-Cystathionine => L-Homocysteine. L-Cystathionine + H2O <=> L-Homocysteine + Ammonia + Pyruvate (R01286, EC 4.4.1.13). Catalysed by kynurenine---oxoglutarate transaminase / cysteine-S-conjugate beta-lyase / glutamine---phenylpyruvate transaminase: Kyat (108779600).
  S-Adenosyl-L-methionine => S-Adenosyl-L-homocysteine. S-Adenosyl-L-methionine + DNA cytosine <=> S-Adenosyl-L-homocysteine + 5-Methylcytosine in DNA (R04858, EC 2.1.1.37). Catalysed by DNA (cytosine-5)-methyltransferase 1: 108783400.
  S-Adenosyl-L-methionine => S-Adenosyl-L-homocysteine. S-Adenosyl-L-methionine + Glycine <=> S-Adenosyl-L-homocysteine + Sarcosine (R00367, EC 2.1.1.20). Catalysed by glycine N-methyltransferase: 108779849.
  S-Adenosylmethioninamine => 5'-Methylthioadenosine. S-Adenosylmethioninamine + Spermidine <=> 5'-Methylthioadenosine + Spermine (R02869, EC 2.5.1.22). Catalysed by spermine synthase: Sms (108777929).
  1,2-Dihydroxy-5-(methylthio)pent-1-en-3-one => 3-(Methylthio)propanoate. 1,2-Dihydroxy-5-(methylthio)pent-1-en-3-one + Oxygen <=> 3-(Methylthio)propanoate + Formate + CO (R07363, EC 1.13.11.53). Catalysed by 1,2-dihydroxy-3-keto-5-methylthiopentene dioxygenase: Adi1.
  2-Oxobutanoate <=> (S)-2-Aminobutanoate. (S)-2-Aminobutanoate + 2-Oxoglutarate <=> 2-Oxobutanoate + L-Glutamate (R10991, EC 2.6.1.42). Catalysed by branched-chain amino acid aminotransferase: Bcat (108783406).
  (S)-2-Aminobutanoate => gamma-L-Glutamyl-L-2-aminobutyrate. ATP + L-Glutamate + (S)-2-Aminobutanoate <=> ADP + Orthophosphate + gamma-L-Glutamyl-L-2-aminobutyrate (R10993, EC 6.3.2.2). Catalysed by glutamate---cysteine ligase catalytic subunit: Gclc (108777326); glutamate---cysteine ligase regulatory subunit: Gclm (108772075).
  gamma-L-Glutamyl-L-2-aminobutyrate => Ophthalmate. ATP + gamma-L-Glutamyl-L-2-aminobutyrate + Glycine <=> ADP + Orthophosphate + Ophthalmate (R10994, EC 6.3.2.3). Catalysed by glutathione synthase: 108773999, 108782446.
  L-Cysteine <=> Pyruvate. L-Cysteine + H2O <=> Hydrogen sulfide + Pyruvate + Ammonia (R00782, EC 4.4.1.1, 4.4.1.13). Catalysed by kynurenine---oxoglutarate transaminase / cysteine-S-conjugate beta-lyase / glutamine---phenylpyruvate transaminase: Kyat; cystathionine gamma-lyase: Cth.
  L-Cysteine => 3-Sulfino-L-alanine. L-Cysteine + Oxygen <=> 3-Sulfino-L-alanine (R00893, EC 1.13.11.20). Catalysed by cysteine dioxygenase: 108772748.
  3-Sulfino-L-alanine => 3-Sulfinylpyruvate. 3-Sulfino-L-alanine + 2-Oxoglutarate <=> 3-Sulfinylpyruvate + L-Glutamate (R02619, EC 2.6.1.1). Catalysed by aspartate aminotransferase, mitochondrial: Got2 (108777883).
  Mercaptopyruvate => 3-Mercaptolactate. 3-Mercaptolactate + NAD+ <=> Mercaptopyruvate + NADH + H+ (R03104, EC 1.1.1.27). Catalysed by L-lactate dehydrogenase: 108772943.
  L-Cysteine <=> Mercaptopyruvate. L-Cysteine + 2-Oxoglutarate <=> Mercaptopyruvate + Glutamate (R00896, EC 2.6.1.1). Catalysed by aspartate aminotransferase, mitochondrial: Got2.
  L-Cysteate <=> 3-Sulfopyruvate. L-Cysteate + 2-Oxoglutarate <=> 3-Sulfopyruvate + L-Glutamate (R02433, EC 2.6.1.1). Catalysed by aspartate aminotransferase, mitochondrial: Got2.
  L-Cystine => Thiocysteine. L-Cystine + H2O <=> Pyruvate + Ammonia + Thiocysteine (R02408, EC 4.4.1.1, 4.4.1.13). Catalysed by kynurenine---oxoglutarate transaminase / cysteine-S-conjugate beta-lyase / glutamine---phenylpyruvate transaminase: Kyat; cystathionine gamma-lyase: Cth.
  O-Phospho-L-serine <=> 3-Phosphonooxypyruvate. O-Phospho-L-serine + 2-Oxoglutarate <=> 3-Phosphonooxypyruvate + L-Glutamate (R04173, EC 2.6.1.52). Catalysed by phosphoserine aminotransferase: 108781355.
  3-Phosphonooxypyruvate <=> 3-Phospho-D-glycerate. 3-Phospho-D-glycerate + NAD+ <=> 3-Phosphonooxypyruvate + NADH + H+ (R01513, EC 1.1.1.95). Catalysed by D-3-phosphoglycerate dehydrogenase / 2-oxoglutarate reductase: 108775628.
  (2R)-3-Sulfolactate <=> 3-Sulfopyruvate. (2R)-3-Sulfolactate + NAD+ <=> 3-Sulfopyruvate + NADH + H+ (R07136, EC 1.1.1.37). Catalysed by malate dehydrogenase: Mdh1 (108782795); malate dehydrogenase: Mdh2 (108778751).

This pathway is Cysteine and methionine metabolism - Cyphomyrmex costatus.
KEGG pathway ccoa00270
Class: Metabolism > Amino acid metabolism

Modules complete in this genome:
  Cysteine biosynthesis, homocysteine + serine => cysteine (M00338)
